1192864.20 (emmamglass/ProbioticsAndWomensHealth): Tyrosine metabolism
Organism: Leptospira mayottensis 200901116
11 reactions and 11 genes.
The model file names no subsystems; reactions are grouped by the subsystem or pathway that their identifiers have in BiGG, VMH, KEGG or MetaCyc, so a group may be only a fragment of its pathway.
Identifiers like cthe:Chro_2389 are KEGG genes, often of other species, which seem to stand in for this genome's matching genes.

- L-Adrenaline + H2O + O2 → 3,4-Dihydroxymandelaldehyde + H2O2 + Methanamine in the cytosol. Adrenaline Oxidase (EC 1.4.3.4), encoded by cthe:Chro_2389 or pgs:CPT03_09920.
- NADH + H+ + 3,4-Dihydroxymandelaldehyde ⇌ 3,4-Dihydroxyphenylethyleneglycol + NAD in the cytosol. 3,4-Dihydroxyphenylglycolaldehyde Reductase (EC 1.1.1.1), encoded by tpe:Tpen_1516 or caby:Cabys_569 or lil:LA_0325 or lbj:LBJ_2359 or bxe:Bxe_C1266 or bsj:UP17_09130.
- L-Normetanephrine + H2O + O2 → 3-Methoxy-4-hydroxyphenylglycolaldehyde + NH3 + H2O2 in the cytosol. Normetanephrine Oxidase (EC 1.4.3.4), encoded by cthe:Chro_2389 or pgs:CPT03_09920.
- Dopamine + H2O + O2 → Protocatechuatealdehyde + NH3 + H2O2 in the cytosol. 4-(2-Aminoethyl)-1,2-benzenediol:oxygen (EC 1.4.3.21, 1.4.3.4, 1.4.3.6), encoded by cthe:Chro_2389 or pgs:CPT03_09920.
- Tyramine + H2O + O2 → 4-Hydroxyphenylacetaldehyde + NH3 + H2O2 in the cytosol. Tyramine:oxygen oxidoreductase(deaminating)(flavin-containing) (EC 1.4.3.21, 1.4.3.4, 1.4.3.6), encoded by cthe:Chro_2389 or pgs:CPT03_09920.
- L-Metanephrine + H2O + O2 → H2O2 + Methanamine + 3-Methoxy-4-hydroxyphenylglycolaldehyde in the cytosol. Metanephrine Oxidase (EC 1.4.3.4), encoded by cthe:Chro_2389 or pgs:CPT03_09920.
- 3-Methoxytyramine + H2O + O2 → 3-Methoxy-4-hydroxyphenylacetaldehyde + NH3 + H2O2 in the cytosol. 3-Methoxytyramine:Oxygen Oxidoreductase (Deaminating) (Copper-Containing) (EC 1.4.3.4), encoded by cthe:Chro_2389 or pgs:CPT03_09920.
- Arterenol + H2O + O2 → NH3 + H2O2 + 3,4-Dihydroxymandelaldehyde in the cytosol. Noradrenaline Oxidase (EC 1.4.3.4), encoded by cthe:Chro_2389 or pgs:CPT03_09920.
- 3-Fumarylpyruvate + H2O → Pyruvate + H+ + Fumarate in the cytosol. 3-Fumarylpyruvate Fumarylhydrolase (EC 3.7.1.-, 3.7.1.20, 3.7.1.5), encoded by bha:BH2000.
- Pyruvate + 4-Oxobutanoate ⇌ 2,4-Dihydroxyhept-2-enedioate in the cytosol. rxn01203 (EC 4.1.2.-), encoded by mvz:myaer102_12110.
- L-Dopa + O2 → 4-(L-Alanin-3-yl)-2-hydroxy-cis,cis-muconate 6-semialdehyde + H+ in the cytosol. 3,4-Dihydroxy-L-Phenylalanine:Oxygen 4,5-Oxidoreductase (Recyclizing) (EC 1.13.11.-, 1.13.11.29), encoded by lmay:DPV73_03545.

Genes: cthe:Chro_2389, pgs:CPT03_09920, tpe:Tpen_1516, caby:Cabys_569, lil:LA_0325, lbj:LBJ_2359, bxe:Bxe_C1266, bsj:UP17_09130, mvz:myaer102_12110, bha:BH2000, lmay:DPV73_03545